Pathway: Biosynthesis of unsaturated fatty acids - Caretta caretta (Loggerhead turtle)
KEGG pathway ccay01040
Organism: Caretta caretta (Loggerhead turtle) (Eukaryotes > Animals > Reptiles > Testudines)
Derived from the reference map by orthology, which does not show that the pathway is active here.
Class: Metabolism > Lipid metabolism

## beta-Oxidation, peroxisome, VLCFA (module M00861, complete in this genome)
Step 1: (6Z,9Z,12Z,15Z,18Z,21Z)-Tetracosahexaenoyl-CoA => (2E,6Z,9Z,12Z,15Z,18Z,21Z)-Tetracosaheptaenoyl-CoA. (6Z,9Z,12Z,15Z,18Z,21Z)-Tetracosahexaenoyl-CoA + Oxygen <=> (2E,6Z,9Z,12Z,15Z,18Z,21Z)-Tetracosaheptaenoyl-CoA + Hydrogen peroxide (R07934, EC 1.3.3.6). Catalysed by acyl-CoA oxidase: ACOX1 (125621078), ACOX3 (125636202).
Step 2: (2E,6Z,9Z,12Z,15Z,18Z,21Z)-Tetracosaheptaenoyl-CoA => (3R,6Z,9Z,12Z,15Z,18Z,21Z)-3-Hydroxytetracosahexaenoyl-CoA. (3R,6Z,9Z,12Z,15Z,18Z,21Z)-3-Hydroxytetracosahexaenoyl-CoA <=> (2E,6Z,9Z,12Z,15Z,18Z,21Z)-Tetracosaheptaenoyl-CoA + H2O (R07935, EC 4.2.1.119). Catalysed by (3R)-3-hydroxyacyl-CoA dehydrogenase / 3a,7a,12a-trihydroxy-5b-cholest-24-enoyl-CoA hydratase / enoyl-CoA hydratase 2: HSD17B4 (125636923).
Step 3: (3R,6Z,9Z,12Z,15Z,18Z,21Z)-3-Hydroxytetracosahexaenoyl-CoA => (6Z,9Z,12Z,15Z,18Z,21Z)-3-Oxotetracosahexaenoyl-CoA. (3R,6Z,9Z,12Z,15Z,18Z,21Z)-3-Hydroxytetracosahexaenoyl-CoA + NAD+ <=> (6Z,9Z,12Z,15Z,18Z,21Z)-3-Oxotetracosahexaenoyl-CoA + NADH + H+ (R07936, EC 1.1.1.-). Catalysed by (3R)-3-hydroxyacyl-CoA dehydrogenase / 3a,7a,12a-trihydroxy-5b-cholest-24-enoyl-CoA hydratase / enoyl-CoA hydratase 2: HSD17B4.
Step 4: (6Z,9Z,12Z,15Z,18Z,21Z)-3-Oxotetracosahexaenoyl-CoA => (4Z,7Z,10Z,13Z,16Z,19Z)-Docosahexaenoyl-CoA. (4Z,7Z,10Z,13Z,16Z,19Z)-Docosahexaenoyl-CoA + Acetyl-CoA <=> CoA + (6Z,9Z,12Z,15Z,18Z,21Z)-3-Oxotetracosahexaenoyl-CoA (R07937, EC 2.3.1.16, 2.3.1.176). Catalysed by acetyl-CoA acyltransferase 1: ACAA1 (125631185); sterol carrier protein 2: SCP2 (125640986).
Step 5: New starting compound: (6Z,9Z,12Z,15Z,18Z)-Tetracosapentaenoyl-CoA => (2E,6Z,9Z,12Z,15Z,18Z)-Tetracosahexaenoyl-CoA. (6Z,9Z,12Z,15Z,18Z)-Tetracosapentaenoyl-CoA + Oxygen <=> (2E,6Z,9Z,12Z,15Z,18Z)-Tetracosahexaenoyl-CoA + Hydrogen peroxide (R07950, EC 1.3.3.6). Catalysed by acyl-CoA oxidase: ACOX1, ACOX3.
Step 6: (2E,6Z,9Z,12Z,15Z,18Z)-Tetracosahexaenoyl-CoA => (3R,6Z,9Z,12Z,15Z,18Z)-3-Hydroxytetracosapentaenoyl-CoA. (3R,6Z,9Z,12Z,15Z,18Z)-3-Hydroxytetracosapentaenoyl-CoA <=> (2E,6Z,9Z,12Z,15Z,18Z)-Tetracosahexaenoyl-CoA + H2O (R07951, EC 4.2.1.119). Catalysed by (3R)-3-hydroxyacyl-CoA dehydrogenase / 3a,7a,12a-trihydroxy-5b-cholest-24-enoyl-CoA hydratase / enoyl-CoA hydratase 2: HSD17B4.
Step 7: (3R,6Z,9Z,12Z,15Z,18Z)-3-Hydroxytetracosapentaenoyl-CoA => (6Z,9Z,12Z,15Z,18Z)-3-Oxotetracosapentaenoyl-CoA. (3R,6Z,9Z,12Z,15Z,18Z)-3-Hydroxytetracosapentaenoyl-CoA + NAD+ <=> (6Z,9Z,12Z,15Z,18Z)-3-Oxotetracosapentaenoyl-CoA + NADH + H+ (R07952, EC 1.1.1.-). Catalysed by (3R)-3-hydroxyacyl-CoA dehydrogenase / 3a,7a,12a-trihydroxy-5b-cholest-24-enoyl-CoA hydratase / enoyl-CoA hydratase 2: HSD17B4.
Step 8: (6Z,9Z,12Z,15Z,18Z)-3-Oxotetracosapentaenoyl-CoA => (4Z,7Z,10Z,13Z,16Z)-Docosapentaenoyl-CoA. (4Z,7Z,10Z,13Z,16Z)-Docosapentaenoyl-CoA + Acetyl-CoA <=> CoA + (6Z,9Z,12Z,15Z,18Z)-3-Oxotetracosapentaenoyl-CoA (R07953, EC 2.3.1.16, 2.3.1.176). Catalysed by acetyl-CoA acyltransferase 1: ACAA1; sterol carrier protein 2: SCP2.

## Further reactions
  (4Z,7Z,10Z,13Z,16Z,19Z)-Docosahexaenoyl-CoA => (4Z,7Z,10Z,13Z,16Z,19Z)-Docosahexaenoic acid. (4Z,7Z,10Z,13Z,16Z,19Z)-Docosahexaenoyl-CoA + H2O <=> CoA + (4Z,7Z,10Z,13Z,16Z,19Z)-Docosahexaenoic acid (R08180, EC 3.1.2.2). Catalysed by acyl-coenzyme A thioesterase 1/2/4: 125638868, 125638869, 125639123.
  Palmitoyl-CoA => Hexadecanoic acid. Palmitoyl-CoA + H2O <=> CoA + Hexadecanoic acid (R01274, EC 3.1.2.2). Catalysed by acyl-coenzyme A thioesterase 1/2/4: 125638868, 125638869, 125639123; acyl-coenzyme A thioesterase 7: ACOT7 (125624359).
  Palmitoyl-CoA => 3-Oxostearoyl-CoA + CO2 + CoA. Malonyl-CoA + Palmitoyl-CoA <=> 3-Oxostearoyl-CoA + CoA + CO2 (R07758, EC 2.3.1.199). Catalysed by elongation of very long chain fatty acids protein 6: ELOVL6 (125635273), ELOVL3 (125640117).
  3-Oxostearoyl-CoA + NADPH + H+ => NADP+ + 3-Hydroxyoctadecanoyl-CoA. 3-Oxostearoyl-CoA + NADPH + H+ <=> 3-Hydroxyoctadecanoyl-CoA + NADP+ (R07759, EC 1.1.1.330). Catalysed by 17beta-estradiol 17-dehydrogenase / very-long-chain 3-oxoacyl-CoA reductase: 125629095, HSD17B12 (125637644).
  3-Hydroxyoctadecanoyl-CoA => (2E)-Octadecenoyl-CoA. 3-Hydroxyoctadecanoyl-CoA <=> (2E)-Octadecenoyl-CoA + H2O (R07760, EC 4.2.1.134). Catalysed by very-long-chain (3R)-3-hydroxyacyl-CoA dehydratase: HACD1 (125631382), HACD4 (125636392), HACD3 (125643663), HACD2 (125644709).
  NADPH + H+ + (2E)-Octadecenoyl-CoA => Stearoyl-CoA. (2E)-Octadecenoyl-CoA + NADPH + H+ <=> Stearoyl-CoA + NADP+ (R07761, EC 1.3.1.93). Catalysed by very-long-chain enoyl-CoA reductase: TECR (125627521), 125641778.
  Stearoyl-CoA => Oleoyl-CoA. Stearoyl-CoA + 2 Ferrocytochrome b5 + Oxygen + 2 H+ <=> Oleoyl-CoA + 2 Ferricytochrome b5 + 2 H2O (R02222, EC 1.14.19.1). Catalysed by stearoyl-CoA desaturase (Delta-9 desaturase): SCD5 (125635763), 125639482, 125639806.
  Oleoyl-CoA => (9Z)-Octadecenoic acid. Oleoyl-CoA + H2O <=> CoA + (9Z)-Octadecenoic acid (R08176, EC 3.1.2.2). Catalysed by acyl-coenzyme A thioesterase 1/2/4: 125638868, 125638869, 125639123; acyl-coenzyme A thioesterase 7: ACOT7.
  Linoleoyl-CoA => gamma-Linolenoyl-CoA. Linoleoyl-CoA + 2 Ferrocytochrome b5 + Oxygen + 2 H+ <=> gamma-Linolenoyl-CoA + 2 Ferricytochrome b5 + 2 H2O (R03814, EC 1.14.19.3). Catalysed by acyl-CoA 6-desaturase (Delta-6 desaturase): 125639128.
  gamma-Linolenoyl-CoA => (6Z,9Z,12Z)-Octadecatrienoic acid. gamma-Linolenoyl-CoA + H2O <=> CoA + (6Z,9Z,12Z)-Octadecatrienoic acid (R08181, EC 3.1.2.2). Catalysed by acyl-coenzyme A thioesterase 1/2/4: 125638868, 125638869, 125639123; acyl-coenzyme A thioesterase 7: ACOT7.
  Linoleoyl-CoA => Linoleate. Linoleoyl-CoA + H2O <=> CoA + Linoleate (R08177, EC 3.1.2.2). Catalysed by acyl-coenzyme A thioesterase 1/2/4: 125638868, 125638869, 125639123; acyl-coenzyme A thioesterase 7: ACOT7.
  (9Z,12Z,15Z)-Octadecatrienoyl-CoA => (6Z,9Z,12Z,15Z)-Octadecatetraenoyl-CoA. (9Z,12Z,15Z)-Octadecatrienoyl-CoA + 2 Ferrocytochrome b5 + Oxygen + 2 H+ <=> (6Z,9Z,12Z,15Z)-Octadecatetraenoyl-CoA + 2 Ferricytochrome b5 + 2 H2O (R07933, EC 1.14.19.3). Catalysed by acyl-CoA 6-desaturase (Delta-6 desaturase): 125639128.
  (9Z,12Z,15Z)-Octadecatrienoyl-CoA => (9Z,12Z,15Z)-Octadecatrienoic acid. (9Z,12Z,15Z)-Octadecatrienoyl-CoA + H2O <=> CoA + (9Z,12Z,15Z)-Octadecatrienoic acid (R08178, EC 3.1.2.2). Catalysed by acyl-coenzyme A thioesterase 1/2/4: 125638868, 125638869, 125639123; acyl-coenzyme A thioesterase 7: ACOT7.
  Oleoyl-CoA => (6Z,9Z)-Octadecadienoyl-CoA. Oleoyl-CoA + 2 Ferrocytochrome b5 + Oxygen + 2 H+ <=> (6Z,9Z)-Octadecadienoyl-CoA + 2 Ferricytochrome b5 + 2 H2O (R12167, EC 1.14.19.3). Catalysed by acyl-CoA 6-desaturase (Delta-6 desaturase): 125639128.
  Stearoyl-CoA => Octadecanoic acid. Stearoyl-CoA + H2O <=> CoA + Octadecanoic acid (R08174, EC 3.1.2.2). Catalysed by acyl-coenzyme A thioesterase 1/2/4: 125638868, 125638869, 125639123; acyl-coenzyme A thioesterase 7: ACOT7.
  Eicosanoyl-CoA => Icosanoic acid. Eicosanoyl-CoA + H2O <=> CoA + Icosanoic acid (R08175, EC 3.1.2.2). Catalysed by acyl-coenzyme A thioesterase 1/2/4: 125638868, 125638869, 125639123.
  (9Z,12Z,15Z,18Z,21Z)-Tetracosapentaenoyl-CoA => (6Z,9Z,12Z,15Z,18Z,21Z)-Tetracosahexaenoyl-CoA. (9Z,12Z,15Z,18Z,21Z)-Tetracosapentaenoyl-CoA + 2 Ferrocytochrome b5 + Oxygen + 2 H+ <=> (6Z,9Z,12Z,15Z,18Z,21Z)-Tetracosahexaenoyl-CoA + 2 Ferricytochrome b5 + 2 H2O (R11110, EC 1.14.19.3). Catalysed by acyl-CoA 6-desaturase (Delta-6 desaturase): 125639128.
  (9Z,12Z,15Z,18Z)-Tetracosatetraenoyl-CoA => (6Z,9Z,12Z,15Z,18Z)-Tetracosapentaenoyl-CoA. (9Z,12Z,15Z,18Z)-Tetracosatetraenoyl-CoA + 2 Ferrocytochrome b5 + Oxygen + 2 H+ <=> (6Z,9Z,12Z,15Z,18Z)-Tetracosapentaenoyl-CoA + 2 Ferricytochrome b5 + 2 H2O (R11111, EC 1.14.19.3). Catalysed by acyl-CoA 6-desaturase (Delta-6 desaturase): 125639128.
  Icosenoyl-CoA => (8Z,11Z)-Icosadienoyl-CoA. Icosenoyl-CoA + 2 Ferrocytochrome b5 + Oxygen + 2 H+ <=> (8Z,11Z)-Icosadienoyl-CoA + 2 Ferricytochrome b5 + 2 H2O (R12168, EC 1.14.19.3). Catalysed by acyl-CoA 6-desaturase (Delta-6 desaturase): 125639128.
  (8Z,11Z)-Icosadienoyl-CoA => (5Z,8Z,11Z)-Icosatrienoyl-CoA. (8Z,11Z)-Icosadienoyl-CoA + 2 Ferrocytochrome b5 + Oxygen + 2 H+ <=> (5Z,8Z,11Z)-Icosatrienoyl-CoA + 2 Ferricytochrome b5 + 2 H2O (R12169, EC 1.14.19.44). Catalysed by acyl-CoA (8-3)-desaturase (Delta-5 desaturase): 125639126, 125639127, 125639129.
  (11Z,14Z,17Z)-Icosatrienoyl-CoA => (8Z,11Z,14Z,17Z)-Icosatetraenoyl-CoA. (11Z,14Z,17Z)-Icosatrienoyl-CoA + 2 Ferrocytochrome b5 + Oxygen + 2 H+ <=> (8Z,11Z,14Z,17Z)-Icosatetraenoyl-CoA + 2 Ferricytochrome b5 + 2 H2O (R12170, EC 1.14.19.3). Catalysed by acyl-CoA 6-desaturase (Delta-6 desaturase): 125639128.
  (8Z,11Z,14Z,17Z)-Icosatetraenoyl-CoA => (5Z,8Z,11Z,14Z,17Z)-Icosapentaenoyl-CoA. (8Z,11Z,14Z,17Z)-Icosatetraenoyl-CoA + 2 Ferrocytochrome b5 + Oxygen + 2 H+ <=> (5Z,8Z,11Z,14Z,17Z)-Icosapentaenoyl-CoA + 2 Ferricytochrome b5 + 2 H2O (R11060, EC 1.14.19.44). Catalysed by acyl-CoA (8-3)-desaturase (Delta-5 desaturase): 125639126, 125639127, 125639129.
  (5Z,8Z,11Z,14Z,17Z)-Icosapentaenoyl-CoA => (5Z,8Z,11Z,14Z,17Z)-Icosapentaenoic acid. (5Z,8Z,11Z,14Z,17Z)-Icosapentaenoyl-CoA + H2O <=> CoA + (5Z,8Z,11Z,14Z,17Z)-Icosapentaenoic acid (R08179, EC 3.1.2.2). Catalysed by acyl-coenzyme A thioesterase 1/2/4: 125638868, 125638869, 125639123.
  (11Z,14Z)-Icosadienoyl-CoA => 8,11,14-Eicosatrienoyl-CoA. (11Z,14Z)-Icosadienoyl-CoA + 2 Ferrocytochrome b5 + Oxygen + 2 H+ <=> 8,11,14-Eicosatrienoyl-CoA + 2 Ferricytochrome b5 + 2 H2O (R12171, EC 1.14.19.3). Catalysed by acyl-CoA 6-desaturase (Delta-6 desaturase): 125639128.
  8,11,14-Eicosatrienoyl-CoA => Dihomo-gamma-linolenate. 8,11,14-Eicosatrienoyl-CoA + H2O <=> CoA + Dihomo-gamma-linolenate (R08182, EC 3.1.2.2). Catalysed by acyl-coenzyme A thioesterase 1/2/4: 125638868, 125638869, 125639123.
  8,11,14-Eicosatrienoyl-CoA => Arachidonyl-CoA. 8,11,14-Eicosatrienoyl-CoA + 2 Ferrocytochrome b5 + Oxygen + 2 H+ <=> Arachidonyl-CoA + 2 Ferricytochrome b5 + 2 H2O (R11059, EC 1.14.19.44). Catalysed by acyl-CoA (8-3)-desaturase (Delta-5 desaturase): 125639126, 125639127, 125639129.
  Arachidonyl-CoA => Arachidonate. Arachidonyl-CoA + H2O <=> CoA + Arachidonate (R08183, EC 3.1.2.2). Catalysed by acyl-coenzyme A thioesterase 1/2/4: 125638868, 125638869, 125639123.
  Palmitoyl-CoA => Sapienoyl-CoA. Palmitoyl-CoA + 2 Ferrocytochrome b5 + Oxygen + 2 H+ <=> Sapienoyl-CoA + 2 Ferricytochrome b5 + 2 H2O (R12172, EC 1.14.19.3). Catalysed by acyl-CoA 6-desaturase (Delta-6 desaturase): 125639128.
  Palmitoyl-CoA => Palmitoleoyl-CoA. Palmitoyl-CoA + 2 Ferrocytochrome b5 + Oxygen + 2 H+ <=> Palmitoleoyl-CoA + 2 Ferricytochrome b5 + 2 H2O (R12173, EC 1.14.19.1). Catalysed by stearoyl-CoA desaturase (Delta-9 desaturase): SCD5, 125639482, 125639806.

## Other genes on the map
  BAAT (125636624): bile acid-CoA:amino acid N-acyltransferase [K00659; EC 2.3.1.65, 3.1.2.27, 3.1.2.2]
  125638328: acyl-coenzyme A amino acid N-acyltransferase 1-like [K00659; EC 2.3.1.65, 3.1.2.27, 3.1.2.2]
  ELOVL2 (125632131): elongation of very long chain fatty acids protein 2 [K10205; EC 2.3.1.199]
  ELOVL5 (125634475): elongation of very long chain fatty acids protein 5 isoform X1 [K10244; EC 2.3.1.199]
  ELOVL1 (125641910): elongation of very long chain fatty acids protein 1 isoform X1 [K10247; EC 2.3.1.199]
  125630340: elongation of very long chain fatty acids protein 7-like isoform X1 [K10249; EC 2.3.1.199]
  ELOVL4 (125634435): elongation of very long chain fatty acids protein 4 [K10249; EC 2.3.1.199]
  ELOVL7 (125637163): elongation of very long chain fatty acids protein 7 isoform X1 [K10250; EC 2.3.1.199]

## Modules complete in this genome
  Fatty acid elongation in endoplasmic reticulum (M00415)
  beta-Oxidation, peroxisome, VLCFA (M00861)
